EMBL GEMs Acetobacter orientalis 21F 2: Fatty Acid Metabolism
Organism: Acetobacter orientalis 21F 2
3 reactions and 1 gene.
The model file names no subsystems; reactions are grouped by the subsystem or pathway that their identifiers have in BiGG, VMH, KEGG or MetaCyc, so a group may be only a fragment of its pathway.

1. FAO10
   ATP + 9 Coenzyme A + 7 Flavin adenine dinucleotide oxidized + 8 H2O + 8 Nicotinamide adenine dinucleotide + Octadecenoate (n-C18:1) -> 9 Acetyl-CoA + AMP + 7 Flavin adenine dinucleotide reduced + 8 H+ + 8 Nicotinamide adenine dinucleotide - reduced + Diphosphate  (cytosol)

2. Fatty acid oxidation (octadecanoate) (FAO3)
   ATP + 9 Coenzyme A + 8 Flavin adenine dinucleotide oxidized + 8 H2O + 8 Nicotinamide adenine dinucleotide + Octadecanoate (n-C18:0) -> 9 Acetyl-CoA + AMP + 8 Flavin adenine dinucleotide reduced + 8 H+ + 8 Nicotinamide adenine dinucleotide - reduced + Diphosphate  (cytosol)

3. PLCD
   H2O + Phosphatidyl 1D myo inositol -> 1,2-Diacyl-sn-glycerol (dihexadecanoyl, n-C16:0) + H+ + 1D-myo-Inositol 1-phosphate  (cytosol)
   Genes: WP_048841440.1